CTP biosynthesis via de novo pathway in Paraburkholderia dioscoreae

Class: Pyrimidine metabolism. Proteins placed by automatic annotation (unreviewed entries).

Sub-pathway: UDP from UMP (UMPK route)
Step 1 of 1: UMP kinase (EC 2.7.4.22). Genes: pyrH (PDMSB3_2591, A0A5Q4ZCZ7)
  UMP + ATP = UDP + ADP [RHEA:24400]

Sub-pathway: CTP from UDP
Step 2 of 2: CTP synthase (glutamine hydrolyzing) (EC 6.3.4.2). Genes: pyrG (PDMSB3_2847, A0A5Q4ZEH7)
  UTP + L-glutamine + ATP + H2O = CTP + L-glutamate + ADP + phosphate + 2 H(+) [RHEA:26426]
  UTP + NH4(+) + ATP = CTP + ADP + phosphate + 2 H(+) [RHEA:16597]
  L-glutamine + H2O = L-glutamate + NH4(+) [RHEA:15889]
